Organism: Pediculus humanus corporis. Proteins placed by automatic annotation (unreviewed entries).

Sub-pathway: isocitrate from oxaloacetate
Step 1 of 2: citrate synthase (unknown stereospecificity) (EC 2.3.3.16); citrate (Si)-synthase (EC 2.3.3.1). Genes: 8237814 (E0VRF1)
  oxaloacetate + acetyl-CoA + H2O = citrate + CoA + H(+) [RHEA:16845]
Step 2 of 2: aconitate hydratase (EC 4.2.1.3). Genes: 8239160 (E0VM76)
  citrate = D-threo-isocitrate [RHEA:10336]

Sub-pathway: succinate from succinyl-CoA (ligase route)
Step 1 of 1: succinate--CoA ligase (ADP-forming) (EC 6.2.1.5); succinate--CoA ligase (GDP-forming) (EC 6.2.1.4). Genes: 8236743 (E0VG44)
  succinate + ATP + CoA = succinyl-CoA + ADP + phosphate [RHEA:17661]
  GTP + succinate + CoA = succinyl-CoA + GDP + phosphate [RHEA:22120]
Step 1 of 1: succinate--CoA ligase (GDP-forming) (EC 6.2.1.4). Genes: 8236380 (E0VF18)
  GTP + succinate + CoA = succinyl-CoA + GDP + phosphate [RHEA:22120]

Sub-pathway: fumarate from succinate (eukaryal route)
Step 1 of 1: succinate dehydrogenase (EC 1.3.5.1). Genes: 8235135 (E0VZC3), 8239726 (E0W3X5)
  a quinone + succinate = fumarate + a quinol [RHEA:40523]

Not placed at a step:
Other members. Genes: 8236645 (E0VFU7), 8229896 (E0VIN8)

Pathway: tricarboxylic acid cycle (carbohydrate metabolism) in Pediculus humanus corporis.
